Fructose and mannose metabolism in Barnesiella viscericola DSM 18177
Subsystem of AGORA2 Barnesiella viscericola DSM 18177, a genome-scale metabolic model of Barnesiella viscericola DSM 18177, version 2.01. It holds 12 reactions and 13 genes.

1. D-Fructose 1-Phosphate D-Glyceraldehyde-3-Phosphate-Lyase, EC 4.1.2.13
   D-Fructose 1-phosphate <=> Dihydroxyacetone phosphate + D-Glyceraldehyde  (cytosol)
   Genes: BARVI_RS08835

2. L-fuculose 1-phosphate aldolase, EC 4.1.2.17
   L-Fuculose 1-phosphate <=> Dihydroxyacetone phosphate + (S)-lactaldehyde  (cytosol)
   Genes: BARVI_RS10910

3. L-fucose isomerase, EC 5.3.1.25
   L-fucose <=> L-fuculose  (cytosol)
   Genes: fucI [BARVI_RS10900]

4. L-fuculokinase, EC 2.7.1.51
   ATP + L-fuculose => ADP + L-Fuculose 1-phosphate + proton  (cytosol)
   Genes: BARVI_RS10915

5. Hexokinase (D-Mannose:ATP), EC 2.7.1.1, 2.7.1.7
   ATP + D-Mannose => ADP + proton + D-Mannose 6-phosphate  (cytosol)

6. Mannose-6-Phosphate Isomerase, EC 5.3.1.8
   D-Mannose 6-phosphate <=> D-Fructose 6-phosphate  (cytosol)
   Genes: BARVI_RS01540

7. Phosphomannomutase, EC 5.4.2.8
   D-Mannose 1-phosphate <=> D-Mannose 6-phosphate  (cytosol)
   Genes: glmM [BARVI_RS01475]

8. Hexokinase (D-Fructose:ATP), EC 2.7.1.1, 2.7.1.4
   ATP + D-Fructose => ADP + D-Fructose 6-phosphate + proton  (cytosol)
   Genes: BARVI_RS06895 or BARVI_RS03120

9. Mannose-1-Phosphate Guanylyltransferase (GDP), EC 2.7.7.22
   GDP + proton + D-Mannose 1-phosphate => GDP-alpha-D-mannose(2-) + hydrogenphosphate  (cytosol)
   Genes: BARVI_RS07235

10. GDP-D-Mannose Dehydratase, EC 4.2.1.47
   GDP-alpha-D-mannose(2-) => GDP-4-dehydro-6-deoxy-alpha-D-mannose(2-) + Water  (cytosol)
   Genes: gmd [BARVI_RS00435]

11. GDP-L-Fucose Synthase, EC 1.1.1.271
   GDP-4-dehydro-6-deoxy-alpha-D-mannose(2-) + proton + Nicotinamide adenine dinucleotide phosphate - reduced => GDP-L-fucose(2-) + Nicotinamide adenine dinucleotide phosphate  (cytosol)
   Genes: BARVI_RS00440

12. Alpha-galactosidase (EC 3.2.1.22)
   Water + mannotriose (beta-1,4) <=> D-Galactose + Melibiose  (cytosol)
   Genes: BARVI_RS12940 or BARVI_RS03110